# Protein modification > acetylation > N-terminal acetylase (NAA70)

Organism: Zoysia japonica ssp. nagirizaki
Source: MapMan bin assignment (PLAZA 5.0)

Genes assigned to this bin (2):
- Zjn_sc00066.1.g01430.1.am.mkhc
- Zjn_sc00007.1.g01610.1.am.mkhc

Identifier: 18.2.6
Parent bin: Protein modification > acetylation
